Microbacterium sediminis YLB-01
===============================

Carbohydrate-active enzymes of this genome, by CAZy family (locus or protein name [GenBank protein]).
Taxonomy ID: 904291
Lineage: cellular organisms; Bacteria; Bacillati; Actinomycetota; Actinomycetes; Micrococcales; Microbacteriaceae; Microbacterium
Glycoside Hydrolases (GH) in 23 proteins; GlycosylTransferases (GT) in 37 proteins; Carbohydrate Esterases (CE) in 2 proteins; Carbohydrate-Binding Modules (CBM) in 7 proteins

GH1 (1): E3O41_01380 [QBR73218.1]
GH3 (5): E3O41_01760 [QBR73288.1]; E3O41_07210 (fragment) [QBR75438.1]; E3O41_08705 [QBR74465.1]; E3O41_05800 [QBR73981.1]; E3O41_08710 [QBR74466.1]
GH10 (1): E3O41_01735 [QBR73284.1]
GH13 (3): E3O41_10870 [QBR74850.1]; E3O41_01265 [QBR73198.1]; E3O41_02350 [QBR73382.1]
GH18+CBM5 (1): E3O41_10755 [QBR74830.1]
GH20 (1): E3O41_02815 [QBR73463.1]
GH36 (1): E3O41_01435 [QBR73228.1]
GH42 (1): E3O41_00600 [QBR73086.1]
GH65 (1): E3O41_03015 [QBR73495.1]
GH176 (1): E3O41_01195 [QBR73186.1]
GH184 (1): E3O41_13540 [QBR75597.1]
GHnc (2): E3O41_13170 [QBR75255.1]; E3O41_07310 [QBR74233.1]
GHnc+CBM50 (1): E3O41_06715 [QBR75427.1]
GT2 (15): E3O41_00735 (MftF) [QBR73107.1]; E3O41_08730 [QBR74469.1]; E3O41_09755 [QBR74649.1]; E3O41_06875 [QBR75431.1]; E3O41_05475 [QBR75400.1]; E3O41_09825 [QBR74663.1]; E3O41_09835 [QBR74665.1]; E3O41_11230 [QBR74910.1]; E3O41_09750 [QBR74648.1]; E3O41_05765 [QBR73976.1]; E3O41_01690 [QBR73276.1]; E3O41_10750 [QBR75509.1]; E3O41_06895 [QBR74167.1]; E3O41_09800 [QBR74658.1]; E3O41_06885 [QBR74165.1]
GT4 (8): E3O41_09520 [QBR74607.1]; E3O41_13125 [QBR75246.1]; E3O41_06840 [QBR74157.1]; E3O41_11015 [QBR74875.1]; E3O41_04495 [QBR73752.1]; E3O41_07790 (GlgA) [QBR74316.1]; E3O41_13120 [QBR75245.1]; E3O41_04355 [QBR73728.1]
GT20 (1): trehalose-6-phosphate synthase [AVP74331.1]
GT28 (1): E3O41_08965 [QBR74507.1]
GT35 (1): E3O41_01245 [QBR73194.1]
GT39 (1): E3O41_04505 [QBR73754.1]
GT51 (1): E3O41_10005 [QBR74693.1]
GT94 (1): E3O41_09820 [QBR74662.1]
GT111 (1): E3O41_11600 [QBR74976.1]
GT119 (2): E3O41_08970 (FtsW) [QBR75485.1]; E3O41_00130 [QBR73007.1]
GTnc (5): E3O41_06920 [QBR74172.1]; E3O41_06850 [QBR74159.1]; E3O41_09850 [QBR74667.1]; E3O41_09725 [QBR74644.1]; E3O41_06855 [QBR74160.1]
CE7 (1): E3O41_12285 [QBR75095.1]
CE9 (1): E3O41_10530 (NagA) [QBR74790.1]
CBM48+GH13 (2): E3O41_01270 (GlgB) [QBR75314.1]; E3O41_01240 (GlgX) [QBR73193.1]
CBM50 (2): E3O41_13645 [QBR75615.1]; E3O41_09350 [QBR74575.1]
CBM50+CBM50+CBM50+GH184 (1): E3O41_09025 [QBR75486.1]